EMBL GEMs Haliscomenobacter hydrossis DSM 1100: Transport, Outer Membrane
Organism: Haliscomenobacter hydrossis DSM 1100
21 reactions and 9 genes.
The model file names no subsystems; reactions are grouped by the subsystem or pathway that their identifiers have in BiGG, VMH, KEGG or MetaCyc, so a group may be only a fragment of its pathway.

1. 3,4DHBZt2
   3,4-Dihydroxybenzoate [extracellular space] <-> 3,4-Dihydroxybenzoate [periplasm]
   Genes: WP_013763094.1

2. 4-Hydroxybenzoate transport (extracellular)
   4-Hydroxybenzoate [extracellular space] <-> 4-Hydroxybenzoate [periplasm]
   Genes: WP_013764903.1 or WP_013768865.1

3. Arsenate transporter (extracellular to periplasm)
   Arsenate [extracellular space] <-> Arsenate [periplasm]
   Genes: WP_013764903.1 or WP_013768865.1

4. Benzaldehyde transport via diffusion (Extra-organism to periplasm)
   Benzaldehyde [periplasm] <-> Benzaldehyde [extracellular space]
   Genes: WP_013764903.1 or WP_013768865.1

5. Benzoate transport via diffusion (extracellular to periplasm)
   Benzoate [extracellular space] <-> Benzoate [periplasm]
   Genes: WP_013764903.1 or WP_013768865.1

6. CHOLS LPAREN ex RPAREN
   Choline sulfate [extracellular space] <-> Choline sulfate [periplasm]
   Genes: WP_013764845.1

7. Conyferyl alcohol transport via diffusion  extracellular to periplasm
   Coniferol [extracellular space] <-> Coniferol [periplasm]

8. Fe-enterobactin transport via ton system (extracellular)
   Fe-enterobactin [extracellular space] + H+ [periplasm] -> H+ [cytosol] + Fe-enterobactin [periplasm]

9. Guanine transport via diffusion (extracellular to periplasm)
   Guanine [extracellular space] <-> Guanine [periplasm]
   Genes: WP_013764903.1 or WP_013768865.1

10. 4-hydroxyphenylacetate transport via diffusion (extracellular to periplasm)
   4-Hydroxyphenylacetate [extracellular space] <-> 4-Hydroxyphenylacetate [periplasm]
   Genes: WP_013766237.1

11. Isobutyrate transport via diffusion (extracellular to periplasm)
   Isobutyrate [extracellular space] <-> Isobutyrate [periplasm]
   Genes: WP_013764903.1 or WP_013768865.1

12. KDO(2)-lipid IV A transport via vector (periplasm to extracellular)
   KDO(2)-lipid IV(A) [periplasm] -> KDO(2)-lipid IV(A) [extracellular space]

13. Oxalate:Formate antiporter (extracellular to periplasm)
   Oxalate [extracellular space] <-> Oxalate [periplasm]
   Genes: WP_013764903.1 or WP_013768865.1

14. Salmochelin S4 Fe III transport via ton system extracellular
   H+ [periplasm] + Salmochelin-S4-Fe-III [extracellular space] -> H+ [cytosol] + Salmochelin-S4-Fe-III [periplasm]

15. T4HCINNM transport via diffusion  extracellular to periplasm
   Trans 4 Hydroxycinnamate [extracellular space] <-> Trans 4 Hydroxycinnamate [periplasm]

16. Toluene  outer membrane porin transport
   Toluene [extracellular space] <-> Toluene [periplasm]
   Genes: WP_013764903.1 or WP_013768865.1

17. Vanillin transport via diffusion  extracellular to periplasm
   Vanillin [extracellular space] <-> Vanillin [periplasm]

18. Novobiocin transport via diffusion (extracellular to periplasm)
   Novobiocin [extracellular space] <-> Novobiocin [periplasm]
   Genes: none (spontaneous)

19. Novobiocin transport via TolC system
   H+ [periplasm] + Novobiocin [periplasm] -> H+ [cytosol] + Novobiocin [extracellular space]
   Genes: (WP_013764339.1 and WP_013764340.1 and WP_013764713.1) or (WP_013764340.1 and WP_013764713.1 and WP_013766098.1)

20. Rifampin transport via diffusion (extracellular to periplasm)
   Rifampin [extracellular space] <-> Rifampin [periplasm]
   Genes: none (spontaneous)

21. Rifampin transport via TolC system
   H+ [periplasm] + Rifampin [periplasm] -> H+ [cytosol] + Rifampin [extracellular space]
   Genes: (WP_013764339.1 and WP_013764340.1 and WP_013764713.1) or (WP_013764340.1 and WP_013764713.1 and WP_013766098.1)

Genes: WP_013763094.1, WP_013764903.1, WP_013768865.1, WP_013764845.1, WP_013766237.1, WP_013764339.1, WP_013764340.1, WP_013764713.1, WP_013766098.1